Pathway: Arginine biosynthesis - Hermetia illucens (black soldier fly)
KEGG pathway his00220
Organism: Hermetia illucens (black soldier fly) (Eukaryotes > Animals > Insects > Diptera)
Genes are placed on KEGG's reference pathway by orthology. The organism may not use every step.
Class: Metabolism > Amino acid metabolism

Ornithine-ammonia cycle (module M00978, partly present)
(1) Ammonia => L-Glutamine. ATP + L-Glutamate + Ammonia <=> ADP + Orthophosphate + L-Glutamine (R00253, EC 6.3.1.2). Catalysed by glutamine synthetase: Gs2 (119652476), 119653149, 119661330.
(2) L-Glutamine => Carbamoyl phosphate. 2 ATP + L-Glutamine + HCO3- + H2O <=> 2 ADP + Orthophosphate + L-Glutamate + Carbamoyl phosphate (R00575, EC 6.3.5.5). Catalysed by carbamoyl-phosphate synthase / aspartate carbamoyltransferase / dihydroorotase: rudimentary (119656597).
(3) Carbamoyl phosphate => L-Citrulline. Reaction R01398. No gene is listed for this step.
(4) L-Citrulline => N-(L-Arginino)succinate. ATP + L-Citrulline + L-Aspartate <=> AMP + Diphosphate + N-(L-Arginino)succinate (R01954, EC 6.3.4.5). Catalysed by argininosuccinate synthase: Ass (119656011).
(5) N-(L-Arginino)succinate => L-Arginine. N-(L-Arginino)succinate <=> Fumarate + L-Arginine (R01086, EC 4.3.2.1). Catalysed by argininosuccinate lyase: Argl (119652866).
(6) L-Arginine => CO2 + Ammonia. Reaction R13308. No gene is listed for this step.

Further reactions
* N-Acetylornithine => L-Ornithine. N-Acetylornithine + H2O <=> Acetate + L-Ornithine (R00669, EC 3.5.1.14). Catalysed by aminoacylase: 119658058, 119658059.
* L-Arginine => L-Ornithine + Urea. L-Arginine + H2O <=> L-Ornithine + Urea (R00551, EC 3.5.3.1). Catalysed by arginase: arg (119655562).
* L-Glutamate <=> Ammonia. L-Glutamate + NAD+ + H2O <=> 2-Oxoglutarate + Ammonia + NADH + H+ (R00243, EC 1.4.1.3). Catalysed by glutamate dehydrogenase (NAD(P)+): Gdh (119656531), bb8 (119659492).
* L-Glutamate <=> Ammonia. L-Glutamate + NADP+ + H2O <=> 2-Oxoglutarate + Ammonia + NADPH + H+ (R00248, EC 1.4.1.3). Catalysed by glutamate dehydrogenase (NAD(P)+): Gdh, bb8.
* L-Arginine <=> L-Citrulline. 2 L-Arginine + 4 Oxygen + 3 NADPH + 3 H+ <=> 2 Nitric oxide + 2 L-Citrulline + 3 NADP+ + 4 H2O (R00557, EC 1.14.13.39). Catalysed by nitric-oxide synthase, brain: Nos (119651134).
* L-Glutamine => Ammonia. L-Glutamine + H2O <=> L-Glutamate + Ammonia (R00256, EC 3.5.1.2, 6.3.5.5). Catalysed by glutaminase: GLS (119658460); carbamoyl-phosphate synthase / aspartate carbamoyltransferase / dihydroorotase: rudimentary.
* 2-Oxoglutarate => L-Glutamate. L-Alanine + 2-Oxoglutarate <=> Pyruvate + L-Glutamate (R00258, EC 2.6.1.2). Catalysed by alanine transaminase: 119649612, 119656719, 119656720, 119657148.
* 2-Oxoglutarate => L-Glutamate. L-Aspartate + 2-Oxoglutarate <=> Oxaloacetate + L-Glutamate (R00355, EC 2.6.1.1). Catalysed by aspartate aminotransferase, cytoplasmic: Got1 (119650287); aspartate aminotransferase, mitochondrial: Got2 (119653618).
